# Biotin metabolism - Alosa sapidissima (American shad)
KEGG pathway asad00780
Organism: Alosa sapidissima (American shad) (Eukaryotes > Animals > Fishes > other Teleostei)
Derived from the reference map by orthology, which does not show that the pathway is active here.
Class: Metabolism > Metabolism of cofactors and vitamins

Reactions
- Malonyl-[acp] methyl ester => 3-Ketoglutaryl-[acp] methyl ester. Malonyl-[acp] methyl ester + Malonyl-[acyl-carrier protein] <=> 3-Ketoglutaryl-[acp] methyl ester + CO2 + Acyl-carrier protein (R10115, EC 2.3.1.179). Catalysed by 3-oxoacyl-[acyl-carrier-protein] synthase II: oxsm (121695189).
- Glutaryl-[acp] methyl ester => 3-Ketopimeloyl-[acp] methyl ester. Glutaryl-[acp] methyl ester + Malonyl-[acyl-carrier protein] <=> 3-Ketopimeloyl-[acp] methyl ester + CO2 + Acyl-carrier protein (R10119, EC 2.3.1.179). Catalysed by 3-oxoacyl-[acyl-carrier-protein] synthase II: oxsm.
- Biotin => Biotinyl-5'-AMP. ATP + Biotin <=> Diphosphate + Biotinyl-5'-AMP (R01074, EC 6.3.4.10, 6.3.4.11, 6.3.4.15, 6.3.4.9). Catalysed by biotin---protein ligase: hlcs (121709022).
- Biotinyl-5'-AMP => Holo-[carboxylase]. Biotinyl-5'-AMP + Apo-[carboxylase] <=> AMP + Holo-[carboxylase] (R05145, EC 6.3.4.10, 6.3.4.11, 6.3.4.15, 6.3.4.9). Catalysed by biotin---protein ligase: hlcs.
- Biocytin => L-Lysine + Biotin. Biocytin + H2O <=> Biotin + L-Lysine (R01077, EC 3.5.1.12). Catalysed by biotinidase: btd (121695998).
